Organism: Candidatus Competibacter denitrificans Run_A_D11. Proteins placed by automatic annotation (unreviewed entries).

Member: glycerol-3-phosphate dehydrogenase [NAD(P)(+)] (EC 1.1.1.94); glycerol-3-phosphate dehydrogenase (NAD(+)) (EC 1.1.1.8). Genes: gpsA (BN873_240021, W6MCM8)
  sn-glycerol 3-phosphate + NAD(+) = dihydroxyacetone phosphate + NADH + H(+) [RHEA:11092]
  sn-glycerol 3-phosphate + NADP(+) = dihydroxyacetone phosphate + NADPH + H(+) [RHEA:11096]

Pathway: glycerophospholipid metabolism (membrane lipid metabolism) in Candidatus Competibacter denitrificans Run_A_D11.
